Loss of proteins required for interphase microtubule organization from the centrosome

Organism: Rattus norvegicus
Source: Reactome R-RNO-380284

Inferred computationally, by protein orthology, from the curated human pathway; names of forms and residue numbers follow that pathway's proteins.

PMID: 12140259, 12852856, 11076968

Parent pathway: Centrosome maturation
Child pathways:
- Loss of Nlp from mitotic centrosomes

Steps:

Step 1: Loss of C-Nap-1 from centrosomes
centrosome → cNAP-1 depleted centrosome + CEP250
Compartment: cytosol
Where:
  centrosome = complex of OFD1, A0A8I6A1X1, CEP63, MAPRE1, CEP250, Hsp90aa1(2-732), YWHAE, NINL, HAUS complex, CETN2, CEP152, TUBB (Tubb5), NDE1, CEP135, Dync1i2, DCTN2, ALMS1, CEP164, CEP192, Ppp2r1a, Tuba4a, PCNT, ODF2, PLK4, B4F7C2, CDK1, CKAP5, CEP290, CEP78, Cep43, PCM1, Cpap, Pafah1b1, Ghost homologue of CNTRL, AKAP9, ACTR1A, PRKACA, CEP72, Tubb2c (Tubb4b), SFI1, Cep131, A0A8I6AIV4, Nek2l1, CSNK1E, CCP110, DCTN1-2, CLASP1, Tuba1a, Dync1h1, DYNLL1, CEP76, PLK1, CSNK1D, YWHAG, TUBG1, CEP70, CEP41, Cdk5rap2, Prkar2b(1-418), CEP57, NEDD1, SSNA1
  HAUS complex = complex of HAUS7, A0A8J8YP33, HAUS6, HAUS8, HAUS4, HAUS5, Ghost homologue of HAUS3, HAUS1
  cNAP-1 depleted centrosome = complex of OFD1, A0A8I6A1X1, CEP63, MAPRE1, Hsp90aa1(2-732), YWHAE, NINL, HAUS complex, CETN2, CEP152, TUBB (Tubb5), NDE1, CEP135, Dync1i2, DCTN2, ALMS1, CEP164, CEP192, Ppp2r1a, Tuba4a, PCNT, ODF2, PLK4, B4F7C2, CDK1, CKAP5, CEP290, CEP78, Cep43, PCM1, Cpap, Pafah1b1, Ghost homologue of CNTRL, AKAP9, ACTR1A, PRKACA, CEP72, Tubb2c (Tubb4b), SFI1, Cep131, A0A8I6AIV4, Nek2l1, CSNK1E, CCP110, DCTN1-2, CLASP1, Tuba1a, Dync1h1, DYNLL1, CEP76, PLK1, CSNK1D, YWHAG, TUBG1, CEP70, CEP41, Cdk5rap2, Prkar2b(1-418), CEP57, NEDD1, SSNA1
PMID: 12140259, 9647649, 11076968

Members (sub-pathways included) (67): A0A8I6A1X1, A0A8I6AIV4, A0A8J8YP33, Actr1a, Akap9, Alms1, B4F7C2, Ccp110, Cdk1, Cdk5rap2, Cep131, Cep135, Cep152, Cep164, Cep192, Cep250, Cep290, Cep41, Cep43, Cep57, Cep63, Cep70, Cep72, Cep76, Cep78, Cetn2, Ckap5, Clasp1, Cpap, Csnk1d, Csnk1e, Dctn1, Dctn2, Dync1h1, Dync1i2, Dynll1, Haus1, Haus4, Haus5, Haus6, Haus7, Haus8, Hsp90aa1, Mapre1, Nde1, Nedd1, Nek2l1, Ninl, Odf2, Ofd1, Pafah1b1, Pcm1, Pcnt, Plk1, Plk4, Ppp2r1a, Prkaca, Prkar2b, Sfi1, Ssna1, Tuba1a, Tuba4a, Tubb4b, Tubb5, Tubg1, Ywhae, Ywhag